A KEGG organism pathway
Organism: Paramisgurnus dabryanus (large-scale loach) (Eukaryotes > Animals > Fishes > Cypriniformes)
The steps and any description are KEGG's general ones. This genome's genes are matched to them by orthology.

[Reaction sequence 1]
(1) D-Fructose 6-phosphate => D-Glucosamine 6-phosphate. L-Glutamine + D-Fructose 6-phosphate <=> L-Glutamate + D-Glucosamine 6-phosphate (R00768, EC 2.6.1.16). Catalysed by glutamine---fructose-6-phosphate transaminase (isomerizing): gfpt1 (135729830), gfpt2 (135776670).
(2) D-Glucosamine 6-phosphate => N-Acetyl-D-glucosamine 6-phosphate. Acetyl-CoA + D-Glucosamine 6-phosphate <=> CoA + N-Acetyl-D-glucosamine 6-phosphate (R02058, EC 2.3.1.4). Catalysed by glucosamine-phosphate N-acetyltransferase: gnpnat1 (135734086).
(3) N-Acetyl-D-glucosamine 6-phosphate <=> N-Acetyl-alpha-D-glucosamine 1-phosphate (R08193, EC 5.4.2.3). Catalysed by phosphoacetylglucosamine mutase: 135745897, pgm3 (135747139).
(4) N-Acetyl-alpha-D-glucosamine 1-phosphate => UDP-N-acetyl-alpha-D-glucosamine. UTP + N-Acetyl-alpha-D-glucosamine 1-phosphate <=> Diphosphate + UDP-N-acetyl-alpha-D-glucosamine (R00416, EC 2.7.7.23). Catalysed by UDP-N-acetylglucosamine/UDP-N-acetylgalactosamine diphosphorylase: uap1l1 (135732240), uap1 (135757901).

[Reaction sequence 2]
(1) alpha-D-Glucose => alpha-D-Glucose 6-phosphate. ATP + alpha-D-Glucose <=> ADP + alpha-D-Glucose 6-phosphate (R01786, EC 2.7.1.1, 2.7.1.2). Catalysed by hexokinase: hk2 (135732639), hkdc1 (135787104), hk1 (135787105); glucokinase: gck (135741428).
(2) alpha-D-Glucose 6-phosphate <=> D-Glucose 1-phosphate. D-Glucose 1-phosphate <=> alpha-D-Glucose 6-phosphate (R00959, EC 5.4.2.2). Catalysed by phosphoglucomutase: 135750006, pgm1 (135789259); phosphoglucomutase / phosphopentomutase: pgm2 (135735906).
(3) D-Glucose 1-phosphate <=> UDP-glucose. UTP + D-Glucose 1-phosphate <=> Diphosphate + UDP-glucose (R00289, EC 2.7.7.9). Catalysed by UTP--glucose-1-phosphate uridylyltransferase: ugp2b (135737395), ugp2a (135785787).

[Reaction sequence 3]
(1) D-Mannose => D-Mannose 6-phosphate. ATP + D-Mannose <=> ADP + D-Mannose 6-phosphate (R01326, EC 2.7.1.1). Catalysed by hexokinase: hk2, hkdc1, hk1.
(2) D-Mannose 6-phosphate <=> D-Mannose 1-phosphate (R01818, EC 5.4.2.8). Catalysed by phosphomannomutase: pmm2 (135735717), 135769081.
(3) D-Mannose 1-phosphate <=> GDP-mannose. GTP + D-Mannose 1-phosphate <=> Diphosphate + GDP-mannose (R00885, EC 2.7.7.13). Catalysed by mannose-1-phosphate guanylyltransferase: gmppab (135717854), gmppaa (135731077), gmppb (135740833).

[Reaction sequence 4]
(1) alpha-D-Galactose => alpha-D-Galactose 1-phosphate. ATP + alpha-D-Galactose <=> ADP + alpha-D-Galactose 1-phosphate (R01092, EC 2.7.1.6). Catalysed by galactokinase: galk1 (135744597).
(2) alpha-D-Galactose 1-phosphate <=> UDP-alpha-D-galactose. UDP-glucose + alpha-D-Galactose 1-phosphate <=> D-Glucose 1-phosphate + UDP-alpha-D-galactose (R00955, EC 2.7.7.12). Catalysed by UDPglucose--hexose-1-phosphate uridylyltransferase: galt (135779501).

[Reaction sequence 5 (genes listed for only part of it)]
(1) UDP-glucose => UDP-glucuronate. UDP-glucose + H2O + 2 NAD+ <=> UDP-glucuronate + 2 NADH + 2 H+ (R00286, EC 1.1.1.22). Catalysed by UDPglucose 6-dehydrogenase: ugdh (135736004).
(2) UDP-glucuronate => UDP-D-xylose. UDP-glucuronate <=> UDP-D-xylose + CO2 (R01384, EC 4.1.1.35). Catalysed by UDP-glucuronate decarboxylase: uxs1 (135782563).
(3) UDP-D-xylose <=> UDP-L-arabinose. Reaction R01473. No gene is listed for this step.

[Further reactions]
N-Acetyl-alpha-D-galactosamine 1-phosphate <=> UDP-N-acetyl-D-galactosamine. UTP + N-Acetyl-alpha-D-galactosamine 1-phosphate <=> Diphosphate + UDP-N-acetyl-D-galactosamine (R10183, EC 2.7.7.83). Catalysed by UDP-N-acetylglucosamine/UDP-N-acetylgalactosamine diphosphorylase: uap1l1, uap1.
N-Acetyl-D-glucosamine => N-Acetyl-D-glucosamine 6-phosphate. ATP + N-Acetyl-D-glucosamine <=> ADP + N-Acetyl-D-glucosamine 6-phosphate (R01201, EC 2.7.1.59). Catalysed by N-acetylglucosamine kinase: nagk (135778598).
D-Fructose 6-phosphate <=> D-Mannose 6-phosphate. D-Mannose 6-phosphate <=> D-Fructose 6-phosphate (R00772, EC 5.3.1.8). Catalysed by mannose-6-phosphate isomerase: mpi (135768209).
UDP-glucose <=> UDP-alpha-D-galactose (R00291, EC 5.1.3.2). Catalysed by UDP-glucose 4-epimerase: gale (135727280).
L-Fucose 1-phosphate <=> GDP-L-fucose. GTP + L-Fucose 1-phosphate <=> Diphosphate + GDP-L-fucose (R01951, EC 2.7.7.30). Catalysed by fucose-1-phosphate guanylyltransferase: fpgt (135729212).
D-Glucuronate => D-Glucuronate 1-phosphate. ATP + D-Glucuronate <=> ADP + D-Glucuronate 1-phosphate (R01476, EC 2.7.1.43). Catalysed by glucuronokinase: gkup (135771148).
Chitin => N-Acetyl-D-glucosamine. Chitin + H2O <=> N-Acetyl-D-glucosamine + Chitin (R01206, EC 3.2.1.14). Catalysed by chitinase: chia.2 (135718947), chia.1 (135718948), 135775680.
N-Acetyl-D-glucosamine <=> N-Acetyl-D-mannosamine (R01207, EC 5.1.3.8). Catalysed by N-acylglucosamine 2-epimerase: renbp (135729671).
N-Acetyl-D-mannosamine => N-Acetyl-D-mannosamine 6-phosphate. ATP + N-Acetyl-D-mannosamine <=> ADP + N-Acetyl-D-mannosamine 6-phosphate (R02705, EC 2.7.1.60). Catalysed by bifunctional UDP-N-acetylglucosamine 2-epimerase / N-acetylmannosamine kinase: gne (135735824).
N-Acetyl-D-glucosamine 6-phosphate => D-Glucosamine 6-phosphate. N-Acetyl-D-glucosamine 6-phosphate + H2O <=> D-Glucosamine 6-phosphate + Acetate (R02059, EC 3.5.1.25). Catalysed by N-acetylglucosamine-6-phosphate deacetylase: amdhd2 (135734145).
D-Glucosamine => D-Glucosamine 6-phosphate. ATP + D-Glucosamine <=> ADP + D-Glucosamine 6-phosphate (R01961, EC 2.7.1.1). Catalysed by hexokinase: hk2, hkdc1, hk1.
Chitin => Chitobiose. Chitin + H2O <=> Chitobiose + Chitin (R02334, EC 3.2.1.14). Catalysed by chitinase: chia.2, chia.1, 135775680.
Chitobiose => N-Acetyl-D-glucosamine. Chitobiose + H2O <=> 2 N-Acetyl-D-glucosamine (R00022, EC 3.2.1.52). Catalysed by hexosaminidase: hexb (135748575), hexa (135781590).
alpha-D-Glucose 6-phosphate <=> beta-D-Fructose 6-phosphate (R02740, EC 5.3.1.9). Catalysed by glucose-6-phosphate isomerase: gpib (135773832), gpia (135788025).
alpha-D-Glucose 6-phosphate <=> D-Fructose 6-phosphate (R13199, EC 5.3.1.9). Catalysed by glucose-6-phosphate isomerase: gpib, gpia.
D-Fructose => D-Fructose 6-phosphate. ATP + D-Fructose <=> ADP + D-Fructose 6-phosphate (R00760, EC 2.7.1.1). Catalysed by hexokinase: hk2, hkdc1, hk1.
N-Acetyl-D-galactosamine => N-Acetyl-alpha-D-galactosamine 1-phosphate. N-Acetyl-D-galactosamine + ATP <=> N-Acetyl-alpha-D-galactosamine 1-phosphate + ADP (R08967, EC 2.7.1.157). Catalysed by N-acetylgalactosamine kinase: galk2 (135781562).

The pathway described above: Amino sugar and nucleotide sugar metabolism - Paramisgurnus dabryanus (large-scale loach)
KEGG pathway pdab00520
Class: Metabolism > Glycan biosynthesis and metabolism

[Modules complete in this genome]
UDP-Glc biosynthesis, Glc => UDP-Glc (M00549)
UDP-Gal biosynthesis, Gal => UDP-Gal (M00554)
UDP-GlcNAc biosynthesis, eukaryotes, Fru-6P => UDP-GlcNAc (M00892)
UDP-GlcNAc biosynthesis, GlcNAc => UDP-GlcNAc (M01003)
GDP-Man biosynthesis, Man => GDP-Man (M01015)
GDP-Man biosynthesis, Fru-6P => GDP-Man (M01000)
